Alpha-ribazole biosynthesis in Alkalithermobacter paradoxus

Class: Nucleoside biosynthesis. Proteins placed by automatic annotation (unreviewed entries).

Sub-pathway: alpha-ribazole from 5,6-dimethylbenzimidazole
Step 1 of 2: nicotinate-nucleotide--dimethylbenzimidazole phosphoribosyltransferase (EC 2.4.2.21). Genes: cobT (CLOTH_11800, A0A1V4I7P6)
  5,6-dimethylbenzimidazole + nicotinate beta-D-ribonucleotide = alpha-ribazole 5'-phosphate + nicotinate + H(+) [RHEA:11196]
